# Protein translocation > chloroplast > thylakoid membrane Sec1 translocation system > component SecY1

Organism: Physcomitrium patens
Source: MapMan bin assignment (MapMan store resource 542)

Genes assigned to this bin (1):
- pp3c16_5240v3.1

Identifier: 23.1.5.2
Parent bin: Protein translocation > chloroplast > thylakoid membrane Sec1 translocation system
